MapMan bin: Multi-process regulation > circadian clock system > evening element regulation > Evening Complex (EC) > component LUX
Species: Secale cereale
Database: MapMan bin assignment (PLAZA 5.0)
Identifier: 27.1.6.3.1
Parent bin: Multi-process regulation > circadian clock system > evening element regulation > Evening Complex (EC)

Genes assigned to this bin (1):
- GWHGASIY035439
